L-tryptophan biosynthesis in Bordetella genomosp. 9

Class: Amino-acid biosynthesis. Proteins placed by automatic annotation (unreviewed entries).

Sub-pathway: L-tryptophan from chorismate
Step 1 of 5: anthranilate synthase (EC 4.1.3.27). Genes: trpE (CAL13_19445, A0A1W6Z410), trpE (CAL26_25295, A0A261R746)
  chorismate + L-glutamine = anthranilate + pyruvate + L-glutamate + H(+) [RHEA:21732]
Step 2 of 5: anthranilate phosphoribosyltransferase (EC 2.4.2.18). Genes: trpD (CAL13_19455, A0A1W6Z440), trpD (CAL26_25305, A0A261R8U9)
  N-(5-phospho-beta-D-ribosyl)anthranilate + diphosphate = 5-phospho-alpha-D-ribose 1-diphosphate + anthranilate [RHEA:11768]
Step 3 of 5: phosphoribosylanthranilate isomerase (EC 5.3.1.24). Genes: trpF (CAL13_13490, A0A1W6Z691), trpF (CAL26_09505, A0A261RG59)
  N-(5-phospho-beta-D-ribosyl)anthranilate = 1-(2-carboxyphenylamino)-1-deoxy-D-ribulose 5-phosphate [RHEA:21540]
Step 4 of 5: indole-3-glycerol-phosphate synthase (EC 4.1.1.48). Genes: trpC (CAL13_19460, A0A1W6Z481), trpC (CAL26_25310, A0A261R706)
  1-(2-carboxyphenylamino)-1-deoxy-D-ribulose 5-phosphate + H(+) = (1S,2R)-1-C-(indol-3-yl)glycerol 3-phosphate + CO2 + H2O [RHEA:23476]
Step 5 of 5: tryptophan synthase (EC 4.2.1.20). Genes: trpB (CAL13_14955, A0A1W6Z1Z5), trpA (CAL13_14950, A0A1W6Z2M0), trpA (CAL26_07765, A0A261RE90), trpB (CAL26_07760, A0A261RG75)
  (1S,2R)-1-C-(indol-3-yl)glycerol 3-phosphate + L-serine = D-glyceraldehyde 3-phosphate + L-tryptophan + H2O [RHEA:10532]
